# Aminoacyl-tRNA biosynthesis - Streptomyces griseoincarnatus
KEGG pathway sgro00970
Organism: Streptomyces griseoincarnatus (Prokaryotes > Bacteria > Actinomycetota > Streptomyces)
Genes are placed on KEGG's reference pathway by orthology. The organism may not use every step.
Class: Genetic Information Processing > Translation

[Reactions]
L-Tyrosine => L-Tyrosyl-tRNA(Tyr). ATP + L-Tyrosine + tRNA(Tyr) <=> AMP + Diphosphate + L-Tyrosyl-tRNA(Tyr) (R02918, EC 6.1.1.1). Catalysed by tyrosyl-tRNA synthetase: tyrS (UBV09_07350).
L-Alanine => L-Alanyl-tRNA. ATP + L-Alanine + tRNA(Ala) <=> AMP + Diphosphate + L-Alanyl-tRNA (R03038, EC 6.1.1.7). Catalysed by alanyl-tRNA synthetase: alaS (UBV09_05715).
L-Arginine => L-Arginyl-tRNA(Arg). ATP + L-Arginine + tRNA(Arg) <=> AMP + Diphosphate + L-Arginyl-tRNA(Arg) (R03646, EC 6.1.1.19). Catalysed by arginyl-tRNA synthetase: argS (UBV09_19085), UBV09_23300.
L-Asparaginyl-tRNA(Asn) => L-Aspartyl-tRNA(Asn). L-Asparaginyl-tRNA(Asn) + L-Glutamate + Orthophosphate + ADP <=> L-Aspartyl-tRNA(Asn) + L-Glutamine + ATP + H2O (R04212, EC 6.3.5.6). Catalysed by aspartyl-tRNA(Asn)/glutamyl-tRNA(Gln) amidotransferase subunit A: UBV09_12400, gatA (UBV09_23965), UBV09_25670; aspartyl-tRNA(Asn)/glutamyl-tRNA(Gln) amidotransferase subunit B: gatB (UBV09_23975); aspartyl-tRNA(Asn)/glutamyl-tRNA(Gln) amidotransferase subunit C: gatC (UBV09_23960).
L-Cysteine => L-Cysteinyl-tRNA(Cys). ATP + L-Cysteine + tRNA(Cys) <=> AMP + Diphosphate + L-Cysteinyl-tRNA(Cys) (R03650, EC 6.1.1.16). Catalysed by cysteinyl-tRNA synthetase: cysS (UBV09_15255).
Glutaminyl-tRNA => L-Glutamyl-tRNA(Gln). Glutaminyl-tRNA + L-Glutamate + Orthophosphate + ADP <=> L-Glutamyl-tRNA(Gln) + L-Glutamine + ATP + H2O (R03905, EC 6.3.5.7). Catalysed by aspartyl-tRNA(Asn)/glutamyl-tRNA(Gln) amidotransferase subunit A: UBV09_12400, gatA, UBV09_25670; aspartyl-tRNA(Asn)/glutamyl-tRNA(Gln) amidotransferase subunit B: gatB; aspartyl-tRNA(Asn)/glutamyl-tRNA(Gln) amidotransferase subunit C: gatC.
Glycine => Glycyl-tRNA(Gly). ATP + Glycine + tRNA(Gly) <=> AMP + Diphosphate + Glycyl-tRNA(Gly) (R03654, EC 6.1.1.14). Catalysed by glycyl-tRNA synthetase: UBV09_10725.
L-Histidine => L-Histidyl-tRNA(His). ATP + L-Histidine + tRNA(His) <=> AMP + Diphosphate + L-Histidyl-tRNA(His) (R03655, EC 6.1.1.21). Catalysed by histidyl-tRNA synthetase: hisS (UBV09_05745).
L-Isoleucine => L-Isoleucyl-tRNA(Ile). ATP + L-Isoleucine + tRNA(Ile) <=> AMP + Diphosphate + L-Isoleucyl-tRNA(Ile) (R03656, EC 6.1.1.5). Catalysed by isoleucyl-tRNA synthetase: ileS (UBV09_08700).
L-Leucine => L-Leucyl-tRNA. ATP + L-Leucine + tRNA(Leu) <=> AMP + Diphosphate + L-Leucyl-tRNA (R03657, EC 6.1.1.4). Catalysed by leucyl-tRNA synthetase: leuS (UBV09_11140).
L-Lysine => L-Lysyl-tRNA. ATP + L-Lysine + tRNA(Lys) <=> AMP + Diphosphate + L-Lysyl-tRNA (R03658, EC 6.1.1.6). Catalysed by lysyl-tRNA synthetase, class I: lysS (UBV09_19090).
L-Methionine => L-Methionyl-tRNA. ATP + L-Methionine + tRNA(Met) <=> AMP + Diphosphate + L-Methionyl-tRNA (R03659, EC 6.1.1.10). Catalysed by methionyl-tRNA synthetase: metG (UBV09_17310).
L-Methionyl-tRNA + 10-Formyltetrahydrofolate <=> Tetrahydrofolate + N-Formylmethionyl-tRNA (R03940, EC 2.1.2.9). Catalysed by methionyl-tRNA formyltransferase: fmt (UBV09_05575).
L-Phenylalanine => L-Phenylalanyl-tRNA(Phe). ATP + L-Phenylalanine + tRNA(Phe) <=> AMP + Diphosphate + L-Phenylalanyl-tRNA(Phe) (R03660, EC 6.1.1.20). Catalysed by phenylalanyl-tRNA synthetase alpha chain: pheS (UBV09_06245); phenylalanyl-tRNA synthetase beta chain: pheT (UBV09_06240).
L-Proline => L-Prolyl-tRNA(Pro). ATP + L-Proline + tRNA(Pro) <=> AMP + Diphosphate + L-Prolyl-tRNA(Pro) (R03661, EC 6.1.1.15). Catalysed by prolyl-tRNA synthetase: proS (UBV09_24570), UBV09_24795.
L-Serine => L-Seryl-tRNA(Ser). ATP + L-Serine + tRNA(Ser) <=> AMP + Diphosphate + L-Seryl-tRNA(Ser) (R03662, EC 6.1.1.11). Catalysed by seryl-tRNA synthetase: serS (UBV09_16515).
L-Threonine => L-Threonyl-tRNA(Thr). ATP + L-Threonine + tRNA(Thr) <=> AMP + Diphosphate + L-Threonyl-tRNA(Thr) (R03663, EC 6.1.1.3). Catalysed by threonyl-tRNA synthetase: thrS (UBV09_05855), thrS (UBV09_17400).
L-Tryptophan => L-Tryptophanyl-tRNA(Trp). ATP + L-Tryptophan + tRNA(Trp) <=> AMP + Diphosphate + L-Tryptophanyl-tRNA(Trp) (R03664, EC 6.1.1.2). Catalysed by tryptophanyl-tRNA synthetase: trpS (UBV09_18895), trpS (UBV09_20885).
L-Valine => L-Valyl-tRNA(Val). ATP + L-Valine + tRNA(Val) <=> AMP + Diphosphate + L-Valyl-tRNA(Val) (R03665, EC 6.1.1.9). Catalysed by valyl-tRNA synthetase: UBV09_11375.
L-Aspartate => L-Aspartyl-tRNA(Asp). tRNA(Asp) + L-Aspartate + ATP <=> L-Aspartyl-tRNA(Asp) + Diphosphate + AMP (R05577, EC 6.1.1.12). Catalysed by aspartyl-tRNA synthetase: aspS (UBV09_17285).
L-Glutamate => L-Glutamyl-tRNA(Glu). tRNA(Glu) + L-Glutamate + ATP <=> L-Glutamyl-tRNA(Glu) + Diphosphate + AMP (R05578, EC 6.1.1.17). Catalysed by glutamyl-tRNA synthetase: gltX (UBV09_24215).
L-Serine => L-Seryl-tRNA(Sec). ATP + L-Serine + tRNA(Sec) <=> AMP + Diphosphate + L-Seryl-tRNA(Sec) (R08218, EC 6.1.1.11). Catalysed by seryl-tRNA synthetase: serS.

[Other genes on the map]
UBV09_11155: tRNA-Ala [K14218]
UBV09_11170: tRNA-Ala [K14218]
UBV09_14130: tRNA-Ala [K14218]
UBV09_16960: tRNA-Ala [K14218]
UBV09_11740: tRNA-Arg [K14219]
UBV09_14295: tRNA-Arg [K14219]
UBV09_16370: tRNA-Arg [K14219]
UBV09_23290: tRNA-Arg [K14219]
UBV09_10560: tRNA-Asn [K14220]
UBV09_10565: tRNA-Asn [K14220]
UBV09_15970: tRNA-Asp [K14221]
UBV09_15985: tRNA-Asp [K14221]
UBV09_05965: tRNA-Cys [K14222]
UBV09_13815: tRNA-Gln [K14223]
UBV09_24225: tRNA-Gln [K14223]
UBV09_24240: tRNA-Gln [K14223]
UBV09_15965: tRNA-Glu [K14224]
UBV09_24230: tRNA-Glu [K14224]
UBV09_24235: tRNA-Glu [K14224]
UBV09_24245: tRNA-Glu [K14224]
UBV09_05960: tRNA-Gly [K14225]
UBV09_11415: tRNA-Gly [K14225]
UBV09_16065: tRNA-Gly [K14225]
UBV09_16070: tRNA-Gly [K14225]
UBV09_16095: tRNA-Gly [K14225]
UBV09_17690: tRNA-Gly [K14225]
UBV09_12220: tRNA-His [K14226]
UBV09_16920: tRNA-Ile [K14227]
UBV09_06640: tRNA-Leu [K14228]
UBV09_08390: tRNA-Leu [K14228]
UBV09_12720: tRNA-Leu [K14228]
UBV09_13640: tRNA-Leu [K14228]
UBV09_17040: tRNA-Leu [K14228]
UBV09_28870: tRNA-Leu [K14228]
UBV09_12370: tRNA-Lys [K14229]
UBV09_12440: tRNA-Lys [K14229]
UBV09_12460: tRNA-Lys [K14229]
UBV09_15940: tRNA-Lys [K14229]
UBV09_10555: tRNA-Ile [K14230]
UBV09_15915: tRNA-Met [K14230]
UBV09_19925: tRNA-Met [K14230]
UBV09_22550: tRNA-Met [K14230]
UBV09_22560: tRNA-Met [K14230]
UBV09_15975: tRNA-Phe [K14231]
UBV09_11410: tRNA-Pro [K14232]
UBV09_18200: tRNA-Pro [K14232]
UBV09_29885: tRNA-Pro [K14232]
UBV09_29970: tRNA-Pro [K14232]
UBV09_30065: tRNA-Pro [K14232]
UBV09_16130: tRNA-Ser [K14233]
UBV09_16215: tRNA-Ser [K14233]
UBV09_16375: tRNA-Ser [K14233]
UBV09_16430: tRNA-Ser [K14233]
UBV09_16525: tRNA-Ser [K14233]
UBV09_15225: tRNA-Thr [K14234]
UBV09_18420: tRNA-Thr [K14234]
UBV09_19920: tRNA-Thr [K14234]
UBV09_24975: tRNA-Thr [K14234]
UBV09_19965: tRNA-Trp [K14235]
UBV09_19900: tRNA-Tyr [K14236]
UBV09_05875: tRNA-Val [K14237]
UBV09_05910: tRNA-Val [K14237]
UBV09_05970: tRNA-Val [K14237]
UBV09_05975: tRNA-Val [K14237]
UBV09_05980: tRNA-Val [K14237]
UBV09_10040: tRNA-Val [K14237]
